Pathway: Epstein-Barr virus infection - Lynx rufus (bobcat)
KEGG pathway lruf05169
Organism: Lynx rufus (bobcat) (Eukaryotes > Animals > Mammals > Carnivora)
The steps and any description are KEGG's general ones. This genome's genes are matched to them by orthology.
Class: Human Diseases > Infectious disease: viral

Interactions and regulation (reference wiring, genes placed by orthology):
- Key: -> activation, -| inhibition, => induced expression, =| repressed expression, --- binding, -+- dissociation, ..> indirect effect, -/- lost interaction, ... state change.
- TLR2 -> MYD88
- MYD88 -> IRAK4/IRAK1
- IRAK4/IRAK1 -> TAB1/TAB2
- NFKB1/RELA -+- NFKBIB/NFKBIA/NFKBIE
- NFKB1/RELA => TNF; IL6
- FAS -> FADD
- FADD -> CASP8
- CASP8 -> CASP3; BID
- BID -> BAX/BAK1
- BAX/BAK1 -> 124501505 [CYC] group (124501505 [CYC], 124502126 [CYC], 124514186 [CYC], 124524650 [CYC], 124526642 [CYC], 124526919 [CYC]) (indirect effect)
- 124501505 [CYC] group -> APAF1
- APAF1 -> CASP9
- CASP9 -> CASP3
- EIF2AK2 -> FADD
- RIGI -> MAVS
- MAVS -> the complex of TRAF6 + MAP3K7 + TAB1/TAB2; TRAF3
- the complex of TRAF6 + MAP3K7 + TAB1/TAB2 -> CHUK/IKBKB/IKBKG (phosphorylation)
- CHUK/IKBKB/IKBKG phosphorylates NFKBIB/NFKBIA/NFKBIE
- TRAF3 -> the complex of TBK1 + IKBKE
- the complex of TBK1 + IKBKE -> IRF7; IRF3 (phosphorylation)
- IRF3 => 124524295 [IFNA] group (124524295 [IFNA], 124525665 [IFNA], 124525682 [IFNA], 124525697 [IFNA], 124525706 [IFNA], 124525727 [IFNA]); 124525672 [IFNB]
- IRF7 => 124524295 [IFNA] group; 124525672 [IFNB]
- 124525665 [IFNA] group (124524295 [IFNA], 124525665 [IFNA], 124525682 [IFNA], 124525697 [IFNA], 124525706 [IFNA], 124525727 [IFNA], 124525672 [IFNB]) -> IFNAR1/IFNAR2
- IFNAR1/IFNAR2 -> JAK1; TYK2
- JAK1 -> the complex of STAT1 + STAT2 + IRF9
- the complex of STAT1 + STAT2 + IRF9 => EIF2AK2; OAS3/OAS1/OAS2; IRF7; CXCL10; ISG15
- TYK2 -> the complex of STAT1 + STAT2 + IRF9
- the complex of TAP1/TAP2 + TAPBP --- the complex of PDIA3 + CALR
- the complex of PDIA3 + CALR --- 124514607 [MHC1] group (124514607 [MHC1], 124528147 [MHC1], 124528156 [MHC1], 124528157 [MHC1], 124528159 [MHC1], 124528160 [MHC1], 124528392 [MHC1])
- 124514607 [MHC1] group --- B2M
- USP7 -> TP53
- TP53 => CDKN1A; GADD45A/GADD45B/GADD45G; BAX; BAK1; DDB2; POLK
- TRAF3/TRAF5 -> PIK3CD group (PIK3CD, PIK3CB, PIK3CA, PIK3R3, PIK3R1, PIK3R2); MAP3K14 (indirect effect)
- MAP3K14 -> CHUK (phosphorylation)
- CHUK -> RELB/NFKB2 (phosphorylation)
- RELB/NFKB2 => FCER2; ENTPD1/ENTPD8/ENTPD3; CD40; CD44; ITGAL; CD58; ICAM1; VIM; TNFAIP3; BCL2
- PIK3CD group -> Phosphatidylinositol-3,4,5-trisphosphate
- Phosphatidylinositol-3,4,5-trisphosphate -> AKT3/AKT2/AKT1
- NFKB1/RELA => FCER2; ENTPD1/ENTPD8/ENTPD3; CD40; CD44; ITGAL; CD58; ICAM1; VIM; TNFAIP3; BCL2
- MDM2 -| TP53 (ubiquitination)
- TRADD -> MAP3K14 (indirect effect)
- TRADD -> the complex of TRAF6 + TAB1/TAB2 + MAP3K7; the complex of TRAF2 + RIPK1
- the complex of TRAF2 + RIPK1 -> MAP2K3/MAP2K6
- MAP2K3/MAP2K6 -> MAPK12 group (MAPK12, MAPK11, MAPK14, MAPK13) (phosphorylation)
- MAPK12 group -> JUN (phosphorylation)
- JUN => FCER2; ENTPD1/ENTPD8/ENTPD3; CD40; CD44; ITGAL; CD58; ICAM1; VIM; TNFAIP3; BCL2
- MAP3K7 -> CHUK/IKBKB/IKBKG; MAP2K4/MAP2K7 (phosphorylation)
- MAP2K4/MAP2K7 -> MAPK8/MAPK9/MAPK10 (phosphorylation)
- MAPK8/MAPK9/MAPK10 -> JUN (phosphorylation)
- NEDD4 -| LYN; SYK (ubiquitination)
- SYK -> PIK3CD group
- PIK3CD group -> RAC1
- LYN -> PIK3CD group
- JAK3 -> the complex of STAT1 + STAT3
- SKP2 -| CDKN1B (ubiquitination)
- CDKN1B -| the complex of CDK4/CDK6 + CCND1/CCND2/CCND3; the complex of CDK2 + CCNA1 group (CCNA1, CCNA2, CCNE1, CCNE2)
- the complex of CDK2 + CCNA1 group phosphorylates RB1
- RB1 -+- E2F1/E2F2/E2F3
- the complex of CDK4/CDK6 + CCND1/CCND2/CCND3 phosphorylates RB1
- CDKN1A -| the complex of CDK4/CDK6 + CCND1/CCND2/CCND3; the complex of CDK2 + CCNA1 group
- SKP2 -> RB1 (ubiquitination)
- LYN -> the complex of BTK + BLNK
- LYN -> LYN (indirect effect)
- the complex of BTK + BLNK -> PLCG2
- PLCG2 -> D-myo-Inositol 1,4,5-trisphosphate
- SYK -> the complex of BTK + BLNK
- SYK -> SYK (indirect effect)

Genes:
- PIK3CD (124514827): phosphatidylinositol-4,5-bisphosphate 3-kinase catalytic subunit alpha/beta/delta [K00922; EC 2.7.1.153]
- PIK3CB (124525968): phosphatidylinositol-4,5-bisphosphate 3-kinase catalytic subunit alpha/beta/delta [K00922; EC 2.7.1.153]
- PIK3CA (124527077): phosphatidylinositol-4,5-bisphosphate 3-kinase catalytic subunit alpha/beta/delta [K00922; EC 2.7.1.153]
- ENTPD1 (124507017): ectonucleoside triphosphate diphosphohydrolase 1-like isoform X1 [K01510; EC 3.6.1.5]
- ENTPD8 (124522318): LOW QUALITY PROTEIN: ectonucleoside triphosphate diphosphohydrolase 8-like [K01510; EC 3.6.1.5]
- ENTPD3 (124526356): ectonucleoside triphosphate diphosphohydrolase 3 isoform X1 [K01510; EC 3.6.1.5]
- APAF1 (124502711): apoptotic protease-activating factor [K02084]
- CDK4 (124501159): cyclin-dependent kinase 4 isoform X1 [K02089; EC 2.7.11.22]
- CDK6 (124523204): cyclin-dependent kinase 6 [K02091; EC 2.7.11.22]
- BAX (124510927): apoptosis regulator BAX [K02159]
- BCL2 (124517105): apoptosis regulator Bcl-2 [K02161]
- CASP3 (124520277): caspase 3 [K02187; EC 3.4.22.56]
- CDK2 (124502320): cyclin-dependent kinase 2 isoform X1 [K02206; EC 2.7.11.22]
- FADD (124505197): FAS-associated death domain protein [K02373]
- NFKB1 (124520800): nuclear factor NF-kappa-B p105 subunit [K02580]
- NFKBIB (124511146): NF-kappa-B inhibitor beta [K02581]
- PIK3R3 (124514527): phosphoinositide-3-kinase regulatory subunit alpha/beta/delta [K02649]
- PIK3R1 (124517840): phosphoinositide-3-kinase regulatory subunit alpha/beta/delta [K02649]
- PIK3R2 (124523730): phosphoinositide-3-kinase regulatory subunit alpha/beta/delta [K02649]
- RIPK1 (124529310): receptor-interacting serine/threonine-protein kinase 1-like [K02861; EC 2.7.11.1]
- PSMD2 (124526391): 26S proteasome regulatory subunit N1 [K03028]
- PSMD4 (124515944): 26S proteasome regulatory subunit N10 [K03029]
- PSMD14 (124515408): 26S proteasome regulatory subunit N11 [K03030]
- PSMD8 (124511164): 26S proteasome regulatory subunit N12 [K03031]
- PSMD1 (124515227): 26S proteasome regulatory subunit N2 [K03032]
- PSMD3 (124513335): 26S proteasome regulatory subunit N3 [K03033]
- PSMD12 (124513504): 26S proteasome regulatory subunit N5 [K03035]
- PSMD11 (124513068): 26S proteasome regulatory subunit N6 [K03036]
- PSMD6 (124523117): 26S proteasome regulatory subunit N7 [K03037]
- PSMD7 (124511450): 26S proteasome regulatory subunit N8 [K03038]
- PSMD13 (124527538): 26S proteasome regulatory subunit N9 [K03039]
- PSMC1 (124512580): 26S proteasome regulatory subunit T2 [K03062]
- PSMC4 (124511123): 26S proteasome regulatory subunit T3 [K03063]
- PSMC6 (124512188): 26S proteasome regulatory subunit T4 [K03064]
- PSMC3 (124505730): 26S proteasome regulatory subunit T5 [K03065]
- PSMC5 (124513540): 26S proteasome regulatory subunit T6 [K03066]
- TNF (124528979): tumor necrosis factor superfamily, member 2 [K03156]
- CD40 (124504027): tumor necrosis factor receptor superfamily member 5 [K03160]
- TRADD (124511385): tumor necrosis factor receptor type 1-associated DEATH domain protein [K03171]
- TRAF2 (124522349): TNF receptor-associated factor 2 [K03173; EC 2.3.2.27]
- TRAF3 (124512500): TNF receptor-associated factor 3 [K03174]
- TRAF6 (124505383): TNF receptor-associated factor 6 [K03175; EC 2.3.2.27]
- POLK (124518196): DNA polymerase kappa-like isoform X1 [K03511; EC 2.7.7.7]
- SKP2 (124522217): F-box and leucine-rich repeat protein 1 (S-phase kinase-associated protein 2) [K03875]
- CR2 (124510071): complement receptor type 2 [K04012]
- MYC (124507805): Myc proto-oncogene protein [K04377]
- FAS (124518681): tumor necrosis factor receptor superfamily member 6 [K04390]
- RAC1 (124519305): Ras-related C3 botulinum toxin substrate 1 [K04392]
- CASP8 (124515468): caspase 8 [K04398; EC 3.4.22.61]
- CASP9 (124514692): caspase 9 [K04399; EC 3.4.22.62]
- GADD45A (124515398): growth arrest and DNA damage-inducible protein GADD45 alpha [K04402]
- GADD45B (124523614): growth arrest and DNA damage-inducible protein GADD45 beta [K04402]
- GADD45G (124524872): growth arrest and DNA damage-inducible protein GADD45 gamma [K04402]
- TAB1 (124501060): TAK1-binding protein 1 [K04403]
- TAB2 (124528760): TAK1-binding protein 2 [K04404]
- MAP3K7 (124528290): mitogen-activated protein kinase kinase kinase 7 isoform X1 [K04427; EC 2.7.11.25]
- MAP2K4 (124519495): dual specificity mitogen-activated protein kinase kinase 4 [K04430; EC 2.7.12.2]
- MAP2K7 (124523965): dual specificity mitogen-activated protein kinase kinase 7 isoform X1 [K04431; EC 2.7.12.2]
- MAP2K3 (124519494): dual specificity mitogen-activated protein kinase kinase 3 isoform X1 [K04432; EC 2.7.12.2]
- MAP2K6 (124513476): dual specificity mitogen-activated protein kinase kinase 6 [K04433; EC 2.7.12.2]
- MAPK8 (124506951): mitogen-activated protein kinase 8 isoform X1 [K04440; EC 2.7.11.24]
- MAPK9 (124514653): mitogen-activated protein kinase 9 isoform X1 [K04440; EC 2.7.11.24]
- MAPK10 (124520648): mitogen-activated protein kinase 10 isoform X1 [K04440; EC 2.7.11.24]
- MAPK12 (124501588): mitogen-activated protein kinase 12 [K04441; EC 2.7.11.24]
- MAPK11 (124502315): mitogen-activated protein kinase 11 isoform X1 [K04441; EC 2.7.11.24]
- MAPK14 (124528014): mitogen-activated protein kinase 14 isoform X1 [K04441; EC 2.7.11.24]
- MAPK13 (124528088): mitogen-activated protein kinase 13 isoform X1 [K04441; EC 2.7.11.24]
- JUN (124516273): transcription factor AP-1 [K04448]
- TP53 (124519563): cellular tumor antigen p53 isoform X1 [K04451]
- AKT3 (124510270): RAC-gamma serine/threonine-protein kinase isoform X1 [K04456; EC 2.7.11.1]
- AKT2 (124511119): RAC-beta serine/threonine-protein kinase [K04456; EC 2.7.11.1]
- AKT1 (124512474): RAC-alpha serine/threonine-protein kinase [K04456; EC 2.7.11.1]
- MAP3K14 (124522088): mitogen-activated protein kinase kinase kinase 14 [K04466; EC 2.7.11.25]
- CHUK (124507057): inhibitor of nuclear factor kappa-B kinase subunit alpha isoform X1 [K04467; EC 2.7.11.10]
- NFKB2 (124507090): nuclear factor of kappa light polypeptide gene enhancer in B-cells 2 [K04469]
- CCND1 (124506147): G1/S-specific cyclin-D1 [K04503]
- STAT3 (124522098): signal transducer and activator of transcription 3 [K04692]
- IRF9 (124508844): interferon regulatory factor 9 [K04693]
- BID (124501306): BH3 interacting domain death agonist [K04726]
- MYD88 (124526006): myeloid differentiation primary response protein MyD88 [K04729]
- IRAK1 (124525860): interleukin-1 receptor-associated kinase 1-like isoform X1 [K04730; EC 2.7.11.1]
- IRAK4 (124501320): interleukin-1 receptor-associated kinase 4 isoform X1 [K04733; EC 2.7.11.1]
- NFKBIA (124508912): NF-kappa-B inhibitor alpha [K04734]
- RELA (124504954): transcription factor p65 [K04735]
- IFNAR1 (124527044): interferon receptor 1 [K05130]
- IFNAR2 (124525951): interferon receptor 2 [K05131]
- IL6 (124524718): interleukin 6 [K05405]
- TBK1 (124501448): serine/threonine-protein kinase TBK1 isoform X1 [K05410; EC 2.7.11.10]
- IRF3 (124510901): interferon regulatory factor 3 [K05411]
- 124524295: interferon alpha [K05414]
- 124525665: interferon alpha [K05414]
- 124525682: interferon alpha [K05414]
- 124525697: interferon alpha [K05414]
- 124525706: interferon alpha [K05414]
- 124525727: interferon alpha [K05414]
- 124525672: interferon beta [K05415]
- TAP1 (124528921): ATP-binding cassette, subfamily B (MDR/TAP), member 2 [K05653; EC 7.4.2.14]
- TAP2 (124528922): ATP-binding cassette, subfamily B (MDR/TAP), member 3 [K05654; EC 7.4.2.14]
- ITGAL (124517784): integrin alpha L [K05718]
- LYN (124507653): tyrosine-protein kinase Lyn isoform X1 [K05854; EC 2.7.10.2]
- SYK (124527767): tyrosine-protein kinase SYK isoform X1 [K05855; EC 2.7.10.2]
- PLCG2 (124511524): phosphatidylinositol phospholipase C, gamma-2 [K05859; EC 3.1.4.11]
- NFKBIE (124528719): NF-kappa-B inhibitor epsilon [K05872]
- HES1 (124526288): transcription factor HES-1 [K06054]
- SNW1 (124512601): SNW domain-containing protein 1 [K06063]
- NCOR2 (124518379): LOW QUALITY PROTEIN: nuclear receptor corepressor 2-like [K06065]
- CIRSR (124514939): CBF1 interacting corepressor [K06066]
- HDAC1 (124514885): histone deacetylase 1 isoform X1 [K06067; EC 3.5.1.98]
- HDAC2 (124528271): histone deacetylase 2 [K06067; EC 3.5.1.98]
- CD44 (124504918): CD44 antigen [K06256]
- 124504775: T-cell surface glycoprotein CD3 delta chain [K06450]
- 124504771: T-cell surface glycoprotein CD3 epsilon chain [K06451]
- 124504774: T-cell surface glycoprotein CD3 gamma chain [K06452]
- CD247 (124510255): CD3Z antigen, zeta polypeptide [K06453]
- CD19 (124517940): B-lymphocyte antigen CD19 [K06465]
- FCER2 (124523891): low affinity immunoglobulin epsilon Fc receptor-like isoform X1 [K06468]
- ICAM1 (124524796): intercellular adhesion molecule 1-like [K06490]
- CD58 (124514646): CD58 antigen [K06492]
- RB1 (124512196): retinoblastoma-associated protein [K06618]
- E2F3 (124528848): transcription factor E2F3 [K06620]
- CDKN1B (124500999): cyclin-dependent kinase inhibitor 1B [K06624]
- CDKN1A (124528296): cyclin-dependent kinase inhibitor 1A [K06625]
- CCNE1 (124511276): G1/S-specific cyclin-E1 isoform X1 [K06626]
- CCNE2 (124518951): G1/S-specific cyclin-E2 [K06626]
- CCNA1 (124509481): cyclin-A1 [K06627]
- CCNA2 (124520480): cyclin-A2 [K06627]
- MDM2 (124501378): E3 ubiquitin-protein ligase Mdm2 [K06643; EC 2.3.2.27]
- ADRM1 (124503808): 26S proteasome regulatory subunit N13 [K06691]
- 124514607: MHC class I antigen [K06751]
- 124528147: MHC class I antigen [K06751]
- 124528156: MHC class I antigen [K06751]
- 124528157: MHC class I antigen [K06751]
- 124528159: MHC class I antigen [K06751]
- 124528160: MHC class I antigen [K06751]
- 124528392: MHC class I antigen [K06751]
- 124527968: MHC class II antigen [K06752]
- 124527969: MHC class II antigen [K06752]
- 124527970: MHC class II antigen [K06752]
- 124528564: MHC class II antigen [K06752]
- 124528600: MHC class II antigen [K06752]
- 124528621: MHC class II antigen [K06752]
- 124528730: MHC class II antigen [K06752]
- 124528769: MHC class II antigen [K06752]
- 124528840: MHC class II antigen [K06752]
- 124529193: MHC class II antigen [K06752]
- 124529194: MHC class II antigen [K06752]
- IKBKB (124521298): inhibitor of nuclear factor kappa-B kinase subunit beta isoform X1 [K07209; EC 2.7.11.10]
- IKBKG (124525847): NF-kappa-B essential modulator isoform X1 [K07210]
- IKBKE (124509964): inhibitor of nuclear factor kappa-B kinase subunit epsilon isoform X1 [K07211; EC 2.7.11.10]
- BTK (124509577): tyrosine-protein kinase BTK isoform X1 [K07370; EC 2.7.10.2]
- BLNK (124507021): B-cell linker protein [K07371]
- VIM (124501183): vimentin [K07606]
- B2M (124508633): beta-2-microglobulin [K08055]
- PDIA3 (124508646): protein disulfide-isomerase A3 [K08056; EC 5.3.4.1]
- CALR (124523757): calreticulin [K08057]
- TAPBP (124528316): TAP binding protein (tapasin) [K08058]
- 124501505: cytochrome c [K08738]
- 124502126: cytochrome c [K08738]
- 124514186: cytochrome c [K08738]
- 124524650: cytochrome c [K08738]
- 124526642: cytochrome c [K08738]
- 124526919: cytochrome c [K08738]
- RELB (124511035): transcription factor RelB [K09253]
- RUNX3 (124515088): runt-related transcription factor 3 [K09279]
- E2F2 (124515072): transcription factor E2F2 [K09389]
- IRF7 (124527563): interferon regulatory factor 7-like isoform X1 [K09447]
- TRAF5 (124510097): TNF receptor-associated factor 5 [K09849]
- DDB2 (124504922): DNA damage-binding protein 2 isoform X1 [K10140]
- CCND2 (124501054): G1/S-specific cyclin-D2 [K10151]
- CCND3 (124528816): G1/S-specific cyclin-D3 [K10152]
- TLR2 (124520186): toll-like receptor 2 [K10159]
- NEDD4 (124508566): E3 ubiquitin-protein ligase NEDD4 [K10591; EC 2.3.2.26]
- 124529145: 26S proteasome complex subunit SEM1-like [K10881]
- JAK1 (124515396): tyrosine-protein kinase JAK1 [K11217; EC 2.7.10.2]
- JAK3 (124523034): tyrosine-protein kinase JAK3 isoform X1 [K11218; EC 2.7.10.2]
- TYK2 (124524613): non-receptor tyrosine-protein kinase TYK2-like [K11219; EC 2.7.10.2]
- STAT1 (124515343): signal transducer and activator of transcription 1 [K11220]
- STAT2 (124501367): signal transducer and activator of transcription 2 [K11221]
- SIN3A (124508392): paired amphipathic helix protein Sin3a [K11644]
- USP7 (124517687): ubiquitin carboxyl-terminal hydrolase 7 [K11838; EC 3.4.19.12]
- TNFAIP3 (124528541): tumor necrosis factor, alpha-induced protein 3 [K11859; EC 3.4.19.12]
- ISG15 (124515758): ubiquitin cross-reactive protein [K12159]
- RIGI (124501213): ATP-dependent RNA helicase DDX58 [K12646; EC 5.6.2.6]
- MAVS (124503382): mitochondrial antiviral-signaling protein-like [K12648]
- CXCL10 (124520517): C-X-C motif chemokine 10-like [K12671]
- BAK1 (124528274): Bcl-2 homologous antagonist/killer [K14021]
- OAS3 (124518197): 2'-5'-oligoadenylate synthase 3-like isoform X1 [K14216; EC 2.7.7.84]
- OAS1 (124518198): 2'-5'-oligoadenylate synthase 1-like isoform X1 [K14216; EC 2.7.7.84]
- OAS2 (124518368): 2'-5'-oligoadenylate synthase 2-like isoform X1 [K14216; EC 2.7.7.84]
- EIF2AK2 (124503410): interferon-induced, double-stranded RNA-activated protein kinase-like [K16195; EC 2.7.11.1]
- BCL2L11 (124503325): Bcl-2-like protein 11 [K16341]
- E2F1 (124503500): transcription factor E2F1 [K17454]
- SAP30 (124520361): histone deacetylase complex subunit SAP30 isoform X1 [K19202]
- SAP30L (124520988): histone deacetylase complex subunit SAP30L [K19202]
- TAPBPL (124500951): tapasin-related protein [K28445]
